Pathway: Novobiocin biosynthesis - Candidatus Jettenia sp.
KEGG pathway jet00401
Organism: Candidatus Jettenia sp. (Prokaryotes > Bacteria > Planctomycetota > Jettenia)
Derived from the reference map by orthology, which does not show that the pathway is active here.
Only part of this genome's gene assignments is listed here.
Class: Metabolism > Biosynthesis of other secondary metabolites

[Reactions]
* L-Tyrosine <=> 3-(4-Hydroxyphenyl)pyruvate. L-Tyrosine + 2-Oxoglutarate <=> 3-(4-Hydroxyphenyl)pyruvate + L-Glutamate (R00734, EC 2.6.1.1, 2.6.1.9). Catalysed by aspartate aminotransferase: L3J17_12755, L3J17_15650; histidinol-phosphate aminotransferase: hisC (L3J17_12505); aspartate aminotransferase: L3J17_14105.
* Prephenate => 3-(4-Hydroxyphenyl)pyruvate. Prephenate + NAD+ <=> 3-(4-Hydroxyphenyl)pyruvate + CO2 + NADH + H+ (R01728, EC 1.3.1.12). Catalysed by prephenate dehydrogenase: L3J17_04510.
